Thiamine diphosphate biosynthesis in Phascolarctos cinereus

Class: Cofactor biosynthesis. Proteins placed by automatic annotation (unreviewed entries).

Sub-pathway: thiamine diphosphate from thiamine
Step 1 of 1. Genes: TPK1 (A0A6P5L5T0)
  thiamine + UTP = thiamine diphosphate + UMP + H(+) [RHEA:79423]
